# Polyketide sugar unit biosynthesis - Acidithiobacillus ferrivorans
KEGG pathway afi00523
Organism: Acidithiobacillus ferrivorans (Prokaryotes > Bacteria > other Pseudomonadota > Acidithiobacillus)
Genes are placed on KEGG's reference pathway by orthology. The organism may not use every step.
Class: Metabolism > Metabolism of terpenoids and polyketides

## dTDP-L-Rha biosynthesis, Glc-1P => dTDP-L-Rha (module M00793, complete in this genome)
(1) D-Glucose 1-phosphate => dTDP-glucose. dTTP + D-Glucose 1-phosphate <=> Diphosphate + dTDP-glucose (R02328, EC 2.7.7.24). Catalysed by glucose-1-phosphate thymidylyltransferase: Acife_3253.
(2) dTDP-glucose => dTDP-4-oxo-6-deoxy-D-glucose. dTDP-glucose <=> dTDP-4-oxo-6-deoxy-D-glucose + H2O (R06513, EC 4.2.1.46). Catalysed by dTDP-glucose 4,6-dehydratase: Acife_3250.
(3) dTDP-4-oxo-6-deoxy-D-glucose <=> dTDP-4-dehydro-beta-L-rhamnose (R06514, EC 5.1.3.13). Catalysed by dTDP-4-dehydrorhamnose 3,5-epimerase: Acife_1174, Acife_3252.
(4) dTDP-4-dehydro-beta-L-rhamnose => dTDP-L-rhamnose. dTDP-L-rhamnose + NADP+ <=> dTDP-4-dehydro-beta-L-rhamnose + NADPH + H+ (R02777, EC 1.1.1.133). Catalysed by dTDP-4-dehydrorhamnose reductase: Acife_3251.

## Modules complete in this genome
* dTDP-L-Rha biosynthesis, Glc-1P => dTDP-L-Rha (M00793)
